type IV lipoteichoic acid biosynthesis (S. pneumoniae) in Scytosiphon promiscuus
Subsystem of 16bestgem Scytosiphon promiscuus MALE, a genome-scale metabolic model of Scytosiphon promiscuus. It holds 3 reactions and 9 genes.

reaction | equation | compartment | EC | gene rule | PMID
2.7.7.40-RXN: CTP:D-ribitol-5-phosphate cytidylyltransferase | CTP + D-ribitol 5-phosphate + H+ => CDP-ribitol + diphosphate | cytosol | - | (S_promiscuus_M_contig9_18958_1 and S_promiscuus_M_contig17_3823_1) or (S_promiscuus_M_contig17_3823_1) | -
CHOLINE-KINASE-RXN: ATP:choline phosphotransferase | choline + ATP => H+ + phosphocholine + ADP | cytosol | - | (S_promiscuus_M_contig23_6791_1) or (S_promiscuus_M_contig14_3078_1) or (S_promiscuus_M_contig10_925_1) or (S_promiscuus_M_contig51_15134_1) or (S_promiscuus_M_contig14_3078_1 and S_promiscuus_M_contig51_15134_1) or (S_promiscuus_M_contig16_3459_1) | -
2.7.7.15-RXN: CTP:choline-phosphate cytidylyltransferase | CTP + phosphocholine + H+ => CDP-choline + diphosphate | cytosol | - | (S_promiscuus_M_contig11_1716_1) or (S_promiscuus_M_contig14_2807_1) | -